Leukotriene B4 biosynthesis in Fukomys damarensis

Class: Lipid metabolism. Proteins placed by automatic annotation (unreviewed entries).

Member: leukotriene-A4 hydrolase (EC 3.3.2.6). Genes: H920_07440 (A0A091E7N0)
  leukotriene A4 + H2O = leukotriene B4 [RHEA:22324]
